Organism: Kocuria palustris PEL. Proteins placed by automatic annotation (unreviewed entries).

Sub-pathway: sn-glycerol 3-phosphate from glycerol
Step 1 of 1: glycerol kinase (EC 2.7.1.30). Genes: glpK (C884_01431, M2WB03), glpK (C884_00143, M2XZ27)
  glycerol + ATP = sn-glycerol 3-phosphate + ADP + H(+) [RHEA:21644]

Pathway: glycerol degradation via glycerol kinase pathway (polyol metabolism) in Kocuria palustris PEL.
